NF-kappa B signaling pathway - Dipodomys spectabilis (banner-tailed kangaroo rat)
KEGG pathway dsp04064
Organism: Dipodomys spectabilis (banner-tailed kangaroo rat) (Eukaryotes > Animals > Mammals > Rodents)
Projected from a reference pathway through KEGG orthologs, so not all of it need apply to this organism.
Class: Environmental Information Processing > Signal transduction

Nuclear factor-kappa B (NF-kappa B) is the generic name of a family of transcription factors that function as dimers and regulate genes involved in immunity, inflammation and cell survival. There are several pathways leading to NF-kappa B-activation. The canonical pathway is induced by tumour necrosis factor-alpha (TNF-alpha), interleukin-1 (IL-1) or byproducts of bacterial and viral infections. This pathway relies on IKK- mediated IkappaB-alpha phosphorylation on Ser32 and 36, leading to its degradation, which allows the p50/p65 NF-kappa B dimer to enter the nucleus and activate gene transcription. Atypical pathways are IKK-independent and rely on phosphorylation of IkappaB-alpha on Tyr42 or on Ser residues in IkappaB-alpha PEST domain. The non-canonical pathway is triggered by particular members of the TNFR superfamily, such as lymphotoxin-beta (LT-beta) or BAFF. It involves NIK and IKK-alpha-mediated p100 phosphorylation and processing to p52, resulting in nuclear translocation of p52/RelB heterodimers.

Interactions and regulation (reference wiring, genes placed by orthology):
* Key: -> activation, -| inhibition, => induced expression, =| repressed expression, --- binding, -+- dissociation, ..> indirect effect, -/- lost interaction, ... state change.
* 122125452 [TRAV]/122125471 [TRAV] --- 122121358 [ZAP70]
* 122121358 [ZAP70] -> Lat (phosphorylation)
* Lat -> Plcg1
* Prkcq -> Card10/Card11/Card14 (phosphorylation)
* Il1b -> Il1r1
* Il1r1 -> the complex of Irak1/Irak4 + Myd88 + Traf6
* the complex of Irak1/Irak4 + Myd88 + Traf6 -> the complex of Tab1/Tab2/Tab3 + Map3k7
* Syk -> Btk (phosphorylation)
* Prkcb -> Card10/Card11/Card14 (phosphorylation)
* Tnf -> Tnfrsf1a
* Tnfrsf1a -> the complex of Traf2/Traf5 + Ripk1 + Tradd
* the complex of Traf2/Traf5 + Ripk1 + Tradd -> the complex of Tab1/Tab2/Tab3 + Map3k7
* Eda -> Edar
* Edar --- Edaradd
* Edaradd --- Traf6
* Traf6 -> the complex of Tab1/Tab2/Tab3 + Map3k7
* Eda -> Eda2r
* Eda2r --- the complex of Traf3 + Traf6
* the complex of Traf3 + Traf6 -> the complex of Tab1/Tab2/Tab3 + Map3k7
* Birc2 ubiquitinates Ripk1
* Cyld -| Traf6
* Map3k7 -> Ikbkb (phosphorylation)
* Ikbkb phosphorylates Nfkbia
* Nfkbia -+- the complex of Nfkb1 + Rela
* the complex of Nfkb1 + Rela => Birc2; Xiap; Bcl2l1; Bcl2; Gadd45b/Gadd45a/Gadd45g; Traf1/Traf2; Bcl2a1; Nfkb2; Cxcl8; Il1b; Tnf; Tnfaip3; Nfkbia; Ptgs2; 122118636 [CCL4]; 122106718 [CXCL1_2_3]/122106721 [CXCL1_2_3]; Vcam1
* Nfkb1 => Cflar
* Cd14 -> Tlr4
* Tlr4 -> the complex of Tirap + Myd88; the complex of 122101974 [TIRP] + Ticam1
* the complex of 122101974 [TIRP] + Ticam1 -> the complex of Ripk1 + Traf6
* the complex of Ripk1 + Traf6 -> the complex of Tab1/Tab2/Tab3 + Map3k7
* the complex of Tirap + Myd88 -> the complex of Irak1/Irak4 + Traf6
* the complex of Irak1/Irak4 + Traf6 -> the complex of Tab1/Tab2/Tab3 + Map3k7
* Trim25/122128359 [TRIM25] ubiquitinates Rigi
* Rigi -> Traf2/Traf6
* Traf2/Traf6 -> the complex of Tab1/Tab2/Tab3 + Map3k7
* Ppp1r13l -| Rela
* Cd40lg -> Cd40
* Cd40 --- Traf6; the complex of Traf2 + Traf3
* the complex of Traf2 + Traf3 -> Map3k14
* Map3k14 -> Chuk (phosphorylation)
* Chuk -> Nfkb2 (phosphorylation)
* Birc2 ubiquitinates Traf3
* Csnk2a2/Csnk2a1/Csnk2b phosphorylates Nfkbia
* Nfkbia -+- the complex of Nfkb1 + Rela
* the complex of Nfkb1 + Rela => Bcl2l1; Bcl2a1
* Nfkbia -+- the complex of Nfkb1 + Rela
* the complex of Nfkb1 + Rela => Plau; Bcl2l1
* Tnfsf11 -> Tnfrsf11a
* Tnfrsf11a --- the complex of Traf6 + Traf2
* the complex of Traf6 + Traf2 -> Map3k14; the complex of Tab1/Tab2/Tab3 + Map3k7
* the complex of Traf2 + Traf5 -> Map3k14
* Map3k14 -> the complex of Tab1/Tab2/Tab3 + Map3k7
* Tnfsf13b -> Tnfrsf13c
* Tnfrsf13c --- the complex of Traf2 + Traf3
* the complex of Traf2 + Traf3 -> Map3k14; Btk
* Btk -> the complex of Ikbkg + Chuk + Ikbkb
* Eda2r --- the complex of Traf3 + Traf6
* the complex of Traf3 + Traf6 -> Map3k14
* the complex of Traf2 + Traf3 -> Map3k14
* the complex of Relb + Nfkb2 => Ccl19; Ccl21; Cxcl12; Tnfsf13b; Icam1

Genes:
* Plcg1 (122120202): 1-phosphatidylinositol 4,5-bisphosphate phosphodiesterase gamma-1 [K01116; EC 3.1.4.11]
* Plau (122116568): urokinase-type plasminogen activator [K01348; EC 3.4.21.73]
* Bcl2 (122119434): apoptosis regulator Bcl-2 isoform X1 [K02161]
* Bcl2a1 (122123374): bcl-2-related protein A1 [K02162]
* Nfkb1 (122127164): nuclear factor NF-kappa-B p105 subunit isoform X1 [K02580]
* Ripk1 (122108407): receptor-interacting serine/threonine-protein kinase 1 [K02861; EC 2.7.11.1]
* Csnk2a2 (122102234): casein kinase II subunit alpha' [K03097; EC 2.7.11.1]
* Csnk2a1 (122120178): casein kinase II subunit alpha [K03097; EC 2.7.11.1]
* Csnk2b (122111124): casein kinase II subunit beta [K03115]
* Tnf (122111281): tumor necrosis factor isoform X1 [K03156]
* Ltb (122111280): lymphotoxin beta (TNF superfamily, member 3) [K03157]
* Tnfrsf1a (122102541): tumor necrosis factor receptor superfamily member 1A [K03158]
* Cd40 (122120440): tumor necrosis factor receptor superfamily member 5 isoform X1 [K03160]
* Cd40lg (122097106): CD40 ligand [K03161]
* Tradd (122126138): tumor necrosis factor receptor type 1-associated DEATH domain protein [K03171]
* Traf1 (122107096): TNF receptor-associated factor 1 [K03172]
* Traf2 (122099715): TNF receptor-associated factor 2 [K03173; EC 2.3.2.27]
* Traf3 (122122592): TNF receptor-associated factor 3 isoform X1 [K03174]
* Traf6 (122117775): TNF receptor-associated factor 6 isoform X1 [K03175; EC 2.3.2.27]
* Il1r1 (122121295): interleukin-1 receptor type 1 [K04386]
* Cd14 (122118142): monocyte differentiation antigen CD14 [K04391]
* Gadd45b (122099301): growth arrest and DNA damage-inducible protein GADD45 beta [K04402]
* Gadd45a (122104319): growth arrest and DNA damage-inducible protein GADD45 alpha [K04402]
* Gadd45g (122113654): growth arrest and DNA damage-inducible protein GADD45 gamma [K04402]
* Tab1 (122123572): TGF-beta-activated kinase 1 and MAP3K7-binding protein 1 [K04403]
* Tab2 (122102982): TGF-beta-activated kinase 1 and MAP3K7-binding protein 2 [K04404]
* Map3k7 (122107728): mitogen-activated protein kinase kinase kinase 7 isoform X1 [K04427; EC 2.7.11.25]
* Map3k14 (122103419): mitogen-activated protein kinase kinase kinase 14 [K04466; EC 2.7.11.25]
* Chuk (122115917): inhibitor of nuclear factor kappa-B kinase subunit alpha isoform X1 [K04467; EC 2.7.11.10]
* Nfkb2 (122115754): nuclear factor NF-kappa-B p100 subunit isoform X1 [K04469]
* Il1b (122100606): interleukin-1 beta [K04519]
* Bcl2l1 (122120267): bcl-2-like protein 1 isoform X1 [K04570]
* Cflar (122096420): CASP8 and FADD-like apoptosis regulator isoform X1 [K04724]
* Xiap (122109926): E3 ubiquitin-protein ligase XIAP [K04725; EC 2.3.2.27]
* Atm (122110260): serine-protein kinase ATM [K04728; EC 2.7.11.1]
* Myd88 (122096770): myeloid differentiation primary response protein MyD88 [K04729]
* Irak1 (122097062): interleukin-1 receptor-associated kinase 1 [K04730; EC 2.7.11.1]
* Irak4 (122106144): interleukin-1 receptor-associated kinase 4 [K04733; EC 2.7.11.1]
* Nfkbia (122106511): NF-kappa-B inhibitor alpha [K04734]
* Rela (122105094): transcription factor p65 isoform X1 [K04735]
* Tnfrsf11a (122098059): tumor necrosis factor receptor superfamily member 11A [K05147]
* Tnfrsf13c (122123557): tumor necrosis factor receptor superfamily member 13C [K05151]
* Edar (122121356): tumor necrosis factor receptor superfamily member EDAR [K05162]
* Eda2r (122120677): tumor necrosis factor receptor superfamily member 27 [K05163]
* 122120300: lipopolysaccharide-binding protein-like [K05399]
* 122120376: lipopolysaccharide-binding protein-like [K05399]
* Ly96 (122108673): lymphocyte antigen 96 [K05400]
* Tirap (122104201): toll-interleukin 1 receptor (TIR) domain-containing adaptor protein [K05403]
* 122101974: TRIF-related adaptor molecule [K05409]
* Lta (122111282): lymphotoxin-alpha [K05468]
* Tnfsf11 (122112694): tumor necrosis factor ligand superfamily member 11 [K05473]
* Tnfsf13b (122122687): tumor necrosis factor ligand superfamily member 13B [K05476]
* Tnfsf14 (122122846): tumor necrosis factor ligand superfamily member 14 [K05477]
* Eda (122120692): ectodysplasin-A [K05480]
* 122106718: C-X-C motif chemokine 1/2/3 [K05505]
* 122106721: C-X-C motif chemokine 1/2/3 [K05505]
* Ccl19 (122122770): C-C motif chemokine 19 [K05512]
* Ticam1 (122099354): TIR domain-containing adapter molecule 1 [K05842]
* Lyn (122121929): tyrosine-protein kinase Lyn isoform X1 [K05854; EC 2.7.10.2]
* Syk (122113605): tyrosine-protein kinase SYK isoform X1 [K05855; EC 2.7.10.2]
* Lck (122110955): tyrosine-protein kinase Lck [K05856; EC 2.7.10.2]
* Icam1 (122119665): intercellular adhesion molecule 1 [K06490]
* Vcam1 (122105371): vascular cell adhesion protein 1 [K06527]
* Ikbkb (122107663): inhibitor of nuclear factor kappa-B kinase subunit beta isoform X1 [K07209; EC 2.7.11.10]
* Ikbkg (122097005): NF-kappa-B essential modulator isoform X1 [K07210]
* 122121358: tyrosine-protein kinase ZAP-70 [K07360; EC 2.7.10.2]
* Lat (122096304): linker for activation of T-cells family member 1 [K07362]
* Card11 (122113792): caspase recruitment domain-containing protein 11 [K07367]
* Bcl10 (122107244): B-cell CLL/lymphoma 10 [K07368]
* Malt1 (122104325): mucosa-associated lymphoid tissue lymphoma translocation protein 1 [K07369; EC 3.4.22.-]
* Btk (122096887): tyrosine-protein kinase BTK [K07370; EC 2.7.10.2]
* Blnk (122115763): B-cell linker protein [K07371]
* Cyld (122119366): ubiquitin carboxyl-terminal hydrolase CYLD isoform X1 [K08601; EC 3.4.19.12]
* Relb (122125899): transcription factor RelB [K09253]
* Traf5 (122109749): TNF receptor-associated factor 5 [K09849]
* Cxcl8 (122106900): interleukin-8 [K10030]
* Cxcl12 (122122261): stromal cell-derived factor 1 isoform X1 [K10031]
* Pidd1 (122102575): p53-induced death domain-containing protein 1 isoform X1 [K10130]
* Tlr4 (122107098): toll-like receptor 4 isoform X1 [K10160]
* Ube2i (122123798): SUMO-conjugating enzyme UBC9 [K10577]
* Trim25 (122103233): E3 ubiquitin/ISG15 ligase TRIM25 [K10652; EC 2.3.2.27]
* 122128359: tripartite motif-containing protein 25 [K10652; EC 2.3.2.27]
* 122125452: T cell receptor alpha chain V region [K10784]
* 122125471: T cell receptor alpha chain V region [K10784]
* Tnfaip3 (122125044): tumor necrosis factor alpha-induced protein 3 [K11859; EC 3.4.19.12]
* Ptgs2 (122103768): prostaglandin G/H synthase 2 [K11987; EC 1.14.99.1]
* Rigi (122123200): antiviral innate immune response receptor RIG-I [K12646; EC 5.6.2.6]
* Tab3 (122118593): TAK1-binding protein 3 [K12793]
* 122118636: C-C motif chemokine 4 [K12964]
* Birc2 (122110391): baculoviral IAP repeat-containing protein 2 [K16060]
* Ccl21 (122122007): C-C motif chemokine 21 [K16062]
* Pias4 (122099295): E3 SUMO-protein ligase PIAS4 [K16065; EC 2.3.2.27]
* Erc1 (122099580): ELKS/RAB6-interacting/CAST family member 1 [K16072]
* Prkcq (122113156): protein kinase C theta type [K18052; EC 2.7.11.13]
* Prkcb (122116145): protein kinase C beta type isoform X1 [K19662; EC 2.7.11.13]
* Card10 (122119263): caspase recruitment domain-containing protein 10 [K20912]
* Card14 (122099387): caspase recruitment domain-containing protein 14 [K20913]
* Edaradd (122113188): ectodysplasin-A receptor-associated adapter protein [K23324]
* Parp1 (122126737): poly [ADP-ribose] polymerase 1 [K24070; EC 2.4.2.30]
* Ppp1r13l (122125892): RelA-associated inhibitor [K27356]
